Minicystis-rosea (paromita98/RECONSTRUCTION-OF-GENOME-SCALE-METABOLIC-MODEL): TCA cycle VIII (Chlamydia)
Organism: Minicystis rosea
17 reactions and 8 genes.

- NAD + L-Malate <-> H+ + NADH + Oxaloacetate in the cytosol. (S)-malate:NAD+ oxidoreductase (EC 1.1.1.37), encoded by NZ_CP016211_1_13139502_13138576.
- 2-Oxoglutarate + L-Aspartate <-> L-Glutamate + Oxaloacetate in the cytosol. L-Aspartate:2-oxoglutarate aminotransferase (EC 2.6.1.1), encoded by NZ_CP016211_1_1309306_1310451.
- 2-Oxoglutarate + L-Phenylalanine <-> L-Glutamate + Phenylpyruvate in the cytosol. L-Phenylalanine:2-oxoglutarate aminotransferase (EC 2.6.1.1, 2.6.1.57, 2.6.1.27), encoded by NZ_CP016211_1_1309306_1310451.
- 2-Oxoglutarate + L-Tyrosine <-> L-Glutamate + p-hydroxyphenylpyruvate in the cytosol. L-Tyrosine:2-oxoglutarate aminotransferase (EC 2.6.1.1), encoded by NZ_CP016211_1_1309306_1310451.
- 2-Oxoglutarate + L-Cysteine <-> L-Glutamate + Mercaptopyruvate in the cytosol. L-Cysteine:2-oxoglutarate aminotransferase (EC 2.6.1.1), encoded by NZ_CP016211_1_1309306_1310451.
- 2-Oxoglutarate + L-Cysteate <-> L-Glutamate + 3-Sulfopyruvate in the cytosol. L-Cysteate:2-oxoglutarate aminotransferase (EC 2.6.1.1), encoded by NZ_CP016211_1_1309306_1310451.
- 2-Oxoglutarate + 3-Sulfinoalanine <-> L-Glutamate + 3-Sulfinopyruvate in the cytosol. 3-Sulfino-L-alanine:2-oxoglutarate aminotransferase (EC 2.6.1.1), encoded by NZ_CP016211_1_1309306_1310451.
- 2-Oxoglutarate + (2S,4R)-2-amino-4-hydroxypentanedioate <-> L-Glutamate + (2R)-2-hydroxy-4-oxopentanedioate in the cytosol. L-erythro-4-Hydroxyglutamate:2-oxoglutarate aminotransferase (EC 2.6.1.1), encoded by NZ_CP016211_1_1309306_1310451.
- L-Malate <-> H2O + Fumarate in the cytosol. (S)-malate hydro-lyase (fumarate-forming) (EC 4.2.1.2), encoded by NZ_CP016211_1_11113102_11111726 or NZ_CP016211_1_14365891_14364290 or NZ_CP016211_1_1559109_1557739.
- Fumarate + Menaquinol 8 -> Succinate + Menaquinone 8 in the cytosol. fumarate reductase (EC 1.3.5.1), encoded by NZ_CP016211_1_10595290_10594667 or NZ_CP016211_1_7375714_7374044.
- ATP + CoA + Succinate <-> ADP + Phosphate + Succinyl-CoA in the cytosol. Succinate:CoA ligase (ADP-forming) (EC 6.2.1.5), encoded by NZ_CP016211_1_10064268_10063198.
- Succinate + Ubiquinone-8 -> Fumarate + Ubiquinol-8 in the cytosol. fumarate reductase complex (i.e. FRD, involved in anaerobic respiration, repressed in aerobic respiration) (EC 1.3.5.1), encoded by NZ_CP016211_1_10595290_10594667 or NZ_CP016211_1_7375714_7374044.
- Fumarate + 2-Demethylmenaquinol 8 -> Succinate + 2-Demethylmenaquinone 8 in the cytosol. fumarate reductase (EC 1.3.5.1), encoded by NZ_CP016211_1_10595290_10594667 or NZ_CP016211_1_7375714_7374044.
- Succinate + Ubiquinone-6 -> Fumarate + Ubiquinol-6 in the cytosol. Succinic dehydrogenase (EC 1.3.5.1), encoded by NZ_CP016211_1_10595290_10594667 or NZ_CP016211_1_7375714_7374044.
- Fumarate [cytosol] + mql7 [extracellular space] <-> Succinate [cytosol] + Menaquinone 7 [extracellular space]. succinate dehydrogenase (menaquinol 7:0 proton) (EC 1.3.5.1), encoded by NZ_CP016211_1_10595290_10594667 or NZ_CP016211_1_7375714_7374044.
- Fumarate [cytosol] + methymenaquinol 7 [extracellular space] -> Succinate [cytosol] + methylmenaquinone 7 [extracellular space]. succinate dehydrogenase (methylmenaquinol 7: 0proton) (EC 1.3.5.1), encoded by NZ_CP016211_1_10595290_10594667 or NZ_CP016211_1_7375714_7374044.
- H+ + ATP + CoA + Itaconate <-> ADP + Phosphate + Itaconyl-CoA in the cytosol. Itaconate:CoA ligase (ADP-forming) (EC 6.2.1.5), encoded by NZ_CP016211_1_10064268_10063198.

Genes: NZ_CP016211_1_13139502_13138576, NZ_CP016211_1_1309306_1310451, NZ_CP016211_1_10064268_10063198, NZ_CP016211_1_11113102_11111726, NZ_CP016211_1_14365891_14364290, NZ_CP016211_1_1559109_1557739, NZ_CP016211_1_10595290_10594667, NZ_CP016211_1_7375714_7374044